Nucleotides and nucleic acids in Martelella mediterranea DSM 17316 MACL11
Subsystem of EMBL GEMs Martelella mediterranea DSM 17316 MACL11, a genome-scale metabolic model of Martelella mediterranea DSM 17316 MACL11. It holds 7 reactions and 7 genes.
The model file names no subsystems; reactions are grouped by the subsystem or pathway that their identifiers have in BiGG, VMH, KEGG or MetaCyc, so a group may be only a fragment of its pathway.

1. 3  nucleotidase  3  AMP (3NUCLE1), EC 3.1.3.6
   H2O + 3'-AMP → Adenosine + Phosphate  (cytosol)
   Genes: WP_026173772.1

2. 3  nucleotidase  3  UMP (3NUCLE2), EC 3.1.3.6
   H2O + 3'-UMP → Phosphate + Uridine  (cytosol)
   Genes: WP_026173772.1

3. 3  nucleotidase  3  cMP (3NUCLE3), EC 3.1.3.6
   H2O + 3'-cmp → Cytidine + Phosphate  (cytosol)
   Genes: WP_026173772.1

4. 3  nucleotidase  guanosine 3  phosphate (3NUCLE4), EC 3.1.3.6
   H2O + 3'-GMP → Guanosine + Phosphate  (cytosol)
   Genes: WP_026173772.1

5. Phosphoribosylformylglycinamidine synthase (PRFGS_1), EC 6.3.5.3
   ATP + N2-Formyl-N1-(5-phospho-D-ribosyl)glycinamide + L-Glutamine + H2O → ADP + 2-(Formamido)-N1-(5-phospho-D-ribosyl)acetamidine + L-Glutamate + 2 H+ + Phosphate  (cytosol)
   Genes: WP_018063058.1 and WP_018063059.1 and WP_018064325.1

6. Phosphoribosylaminoimidazole synthetase (PRAIS_1), EC 6.3.3.1
   ATP + 2-(Formamido)-N1-(5-phospho-D-ribosyl)acetamidine → ADP + 5-amino-1-(5-phospho-D-ribosyl)imidazole + H+ + Phosphate  (cytosol)
   Genes: WP_018067399.1

7. Uricase (URIC), EC 1.7.3.3
   2 H2O + O2 + Urate → Allantoin + CO2 + Hydrogen peroxide  (cytosol)
   Genes: WP_018066112.1 or WP_018066115.1